O-Antigen nucleotide sugar biosynthesis - Bacillus paramobilis
KEGG pathway bpam00541
Organism: Bacillus paramobilis (Prokaryotes > Bacteria > Bacilli > Bacillus)
Projected from a reference pathway through KEGG orthologs, so not all of it need apply to this organism.
Only part of this genome's gene assignments is listed here.
Class: Metabolism > Glycan biosynthesis and metabolism

dTDP-L-Rha biosynthesis, Glc-1P => dTDP-L-Rha (module M00793, complete in this genome):
(1) D-Glucose 1-phosphate => dTDP-glucose. Reaction R02328.
(2) dTDP-glucose => dTDP-4-oxo-6-deoxy-D-glucose. dTDP-glucose <=> dTDP-4-oxo-6-deoxy-D-glucose + H2O (R06513, EC 4.2.1.46). Catalysed by dTDP-glucose 4,6-dehydratase: rfbB (AABL52_20765).
(3) dTDP-4-oxo-6-deoxy-D-glucose => dTDP-4-dehydro-beta-L-rhamnose. Reaction R06514.
(4) dTDP-4-dehydro-beta-L-rhamnose => dTDP-L-rhamnose. dTDP-L-rhamnose + NADP+ <=> dTDP-4-dehydro-beta-L-rhamnose + NADPH + H+ (R02777, EC 1.1.1.133). Catalysed by dTDP-4-dehydrorhamnose reductase: rfbD (AABL52_20760).

CDP-Abe biosynthesis, Glc-1P => CDP-Abe (module M01030, partly present):
(1) D-Glucose 1-phosphate <=> CDP-glucose. CTP + D-Glucose 1-phosphate <=> Diphosphate + CDP-glucose (R00956, EC 2.7.7.33). Catalysed by glucose-1-phosphate cytidylyltransferase: rfbF (AABL52_10655).
(2) CDP-glucose => CDP-4-dehydro-6-deoxy-D-glucose. CDP-glucose <=> CDP-4-dehydro-6-deoxy-D-glucose + H2O (R02426, EC 4.2.1.45). Catalysed by CDP-glucose 4,6-dehydratase: rfbG (AABL52_10650).
(3) CDP-4-dehydro-6-deoxy-D-glucose => CDP-4-dehydro-3,6-dideoxy-D-glucose. Reaction R03391 or R03392.
(4) CDP-4-dehydro-3,6-dideoxy-D-glucose => CDP-abequose. Reaction R08711.

Further reactions:
* GDP-mannose => GDP-4-dehydro-6-deoxy-D-mannose. GDP-mannose <=> GDP-4-dehydro-6-deoxy-D-mannose + H2O (R00888, EC 4.2.1.47). Catalysed by GDPmannose 4,6-dehydratase: gmd (AABL52_01190).
* UDP-N-acetyl-alpha-D-glucosamine <=> UDP-N-acetyl-D-mannosamine (R00420, EC 5.1.3.14). Catalysed by UDP-N-acetylglucosamine 2-epimerase (non-hydrolysing): wecB (AABL52_01585).
* D-Glucose 1-phosphate <=> UDP-glucose. UTP + D-Glucose 1-phosphate <=> Diphosphate + UDP-glucose (R00289, EC 2.7.7.9). Catalysed by UTP--glucose-1-phosphate uridylyltransferase: bpsC (AABL52_01175), galU (AABL52_02860), galU (AABL52_14000).
* N-Acetyl-alpha-D-glucosamine 1-phosphate => UDP-N-acetyl-alpha-D-glucosamine. UTP + N-Acetyl-alpha-D-glucosamine 1-phosphate <=> Diphosphate + UDP-N-acetyl-alpha-D-glucosamine (R00416, EC 2.7.7.23). Catalysed by bifunctional UDP-N-acetylglucosamine pyrophosphorylase / glucosamine-1-phosphate N-acetyltransferase: glmU (AABL52_26805).

Modules complete in this genome:
* dTDP-L-Rha biosynthesis, Glc-1P => dTDP-L-Rha (M00793)
